L-tryptophan biosynthesis in Conyzicola lurida

Class: Amino-acid biosynthesis. Proteins placed by automatic annotation (unreviewed entries).

Sub-pathway: L-tryptophan from chorismate
Step 2 of 5: anthranilate phosphoribosyltransferase (EC 2.4.2.18). Genes: trpD (HD599_001298, A0A841AN62)
  N-(5-phospho-beta-D-ribosyl)anthranilate + diphosphate = 5-phospho-alpha-D-ribose 1-diphosphate + anthranilate [RHEA:11768]
Step 4 of 5: indole-3-glycerol-phosphate synthase (EC 4.1.1.48). Genes: HD599_001499 (A0A841AN83)
  1-(2-carboxyphenylamino)-1-deoxy-D-ribulose 5-phosphate + H(+) = (1S,2R)-1-C-(indol-3-yl)glycerol 3-phosphate + CO2 + H2O [RHEA:23476]
Step 5 of 5: tryptophan synthase (EC 4.2.1.20). Genes: trpA (HD599_001497, A0A841ALB4), trpB (HD599_001498, A0A841ANQ1)
  (1S,2R)-1-C-(indol-3-yl)glycerol 3-phosphate + L-serine = D-glyceraldehyde 3-phosphate + L-tryptophan + H2O [RHEA:10532]
